Organism: Magnolia biondii
Source: MapMan bin assignment (PLAZA 5.0)

Genes assigned to this bin (2):
- MBI07_g11484_MAGBIO
- MBI07_g05961_MAGBIO

MapMan bin: Vesicle trafficking > post-Golgi trafficking > vesicle tethering > HOPS/CORVET tethering complexes > HOPS-specific component VPS39
Identifier: 22.3.4.9.5
Parent bin: Vesicle trafficking > post-Golgi trafficking > vesicle tethering > HOPS/CORVET tethering complexes
